Cyanoamino acid metabolism - Natrarchaeobaculum sulfurireducens AArc-Mg
KEGG pathway nag00460
Organism: Natrarchaeobaculum sulfurireducens AArc-Mg (Prokaryotes > Archaea > Methanobacteriota > Natrarchaeobaculum)
Derived from the reference map by orthology, which does not show that the pathway is active here.
Class: Metabolism > Metabolism of other amino acids

## Reactions
- L-Asparagine => L-Aspartate. L-Asparagine + H2O <=> L-Aspartate + Ammonia (R00485, EC 3.5.1.1). Catalysed by L-asparaginase: AArcMg_3145; L-asparaginase / beta-aspartyl-peptidase: AArcMg_3183.
- 3-Cyano-L-alanine => gamma-Glutamyl-beta-cyanoalanine. 3-Cyano-L-alanine + L-Glutamate <=> gamma-Glutamyl-beta-cyanoalanine + H2O (R03970, EC 2.3.2.2). Catalysed by gamma-glutamyltranspeptidase / glutathione hydrolase: AArcMg_1965.
- 3-Aminopropiononitrile => gamma-Glutamyl-beta-aminopropiononitrile. 3-Aminopropiononitrile + L-Glutamate <=> gamma-Glutamyl-beta-aminopropiononitrile + H2O (R03971, EC 2.3.2.2). Catalysed by gamma-glutamyltranspeptidase / glutathione hydrolase: AArcMg_1965.
- Glycine <=> L-Serine. 5,10-Methylenetetrahydrofolate + Glycine + H2O <=> Tetrahydrofolate + L-Serine (R00945, EC 2.1.2.1). Catalysed by glycine hydroxymethyltransferase: AArcMg_1671.
